# RNA processing > organelle machinery > pre-mRNA splicing > plastidial RNA splicing > splicing factor (HPE1)

Organism: Petunia axillaris
Source: MapMan bin assignment (PLAZA 5.0)

Genes assigned to this bin (1):
- Peaxi162Scf00421g00062

Identifier: 16.11.4.1.6
Parent bin: RNA processing > organelle machinery > pre-mRNA splicing > plastidial RNA splicing
